Ethanolamine degradation in Cytophaga hutchinsonii ATCC 33406

Class: Amine and polyamine degradation. Proteins placed by automatic annotation (unreviewed entries).

Member: ethanolamine ammonia-lyase (EC 4.3.1.7). Genes: eutC (CHU_3052, A0A6N4SV69), eutB (CHU_3053, A0A6N4SVD3)
  ethanolamine = acetaldehyde + NH4(+) [RHEA:15313]
